Organism: Algoriphagus halophilus. Proteins placed by automatic annotation (unreviewed entries).

Member: alpha,alpha-trehalose-phosphate synthase (UDP-forming) (EC 2.4.1.15). Genes: SAMN05444394_4082 (A0A1N6HWN8)
  D-glucose 6-phosphate + UDP-alpha-D-glucose = alpha,alpha-trehalose 6-phosphate + UDP + H(+) [RHEA:18889]

Pathway: trehalose biosynthesis (glycan biosynthesis) in Algoriphagus halophilus.
